Dimethylallyl diphosphate biosynthesis in Billgrantia tianxiuensis

Class: Isoprenoid biosynthesis. Proteins placed by automatic annotation (unreviewed entries).

Sub-pathway: dimethylallyl diphosphate from (2E)-4-hydroxy-3-methylbutenyl diphosphate
Step 1 of 1: 4-hydroxy-3-methylbut-2-enyl diphosphate reductase (EC 1.17.7.4). Genes: ispH (EKK97_20285, A0A6I6SLG3)
  dimethylallyl diphosphate + 2 oxidized [2Fe-2S]-[ferredoxin] + H2O = (2E)-4-hydroxy-3-methylbut-2-enyl diphosphate + 2 reduced [2Fe-2S]-[ferredoxin] + 2 H(+) [RHEA:24825]
  isopentenyl diphosphate + 2 oxidized [2Fe-2S]-[ferredoxin] + H2O = (2E)-4-hydroxy-3-methylbut-2-enyl diphosphate + 2 reduced [2Fe-2S]-[ferredoxin] + 2 H(+) [RHEA:24488]
